# Protein modification > glycosylation > N-linked glycosylation > dolichol-phosphate biosynthesis > polyprenol reductase (PPRD)

Organism: Davidia involucrata
Source: MapMan bin assignment (PLAZA 5.0)

Genes assigned to this bin (1):
- Dinv41992

Identifier: 18.1.1.1.1
Parent bin: Protein modification > glycosylation > N-linked glycosylation > dolichol-phosphate biosynthesis
